Pathway: beta-Lactam resistance - Achromobacter aegrifaciens
KEGG pathway aaeg01501
Organism: Achromobacter aegrifaciens (Prokaryotes > Bacteria > Betaproteobacteria > Achromobacter)
Projected from a reference pathway through KEGG orthologs, so not all of it need apply to this organism.
Class: Human Diseases > Drug resistance: antimicrobial

The beta-lactam antibiotics are the most widely used group of antibiotics, which exert their effect by interfering with the structural crosslinking of peptidoglycans in bacterial cell walls. Over the past decades, a rapid increase in the number of beta-lactam-resistant clinical isolates is observed. Bacterial resistance to beta-lactam antibiotics can be achieved by any of the following strategies: producing inactivating enzymes called beta-lactamases, altering the beta-lactam targets of penicillin-binding proteins (PBPs), reducing transport of beta-lactams into the periplasmic space via changes in porins, and using the mechanisms for exclusion of beta-lactams by way of efflux pumps. Resistance may result from intrinsic properties of organisms, through gene mutations, and through plasmid- and transposon-specified genes.

Interactions and regulation (reference wiring, genes placed by orthology):
- Key: -> activation, -| inhibition, => induced expression, =| repressed expression, --- binding, -+- dissociation, ..> indirect effect, -/- lost interaction, ... state change.
- ampC -| beta-Lactam antibiotics
- beta-Lactam antibiotics -> RA224_02350 [ampG] (indirect effect)
- RA224_02350 [ampG] -> nagZ (indirect effect)

Genes:
- RA224_02350: muropeptide transporter [K08218]
- nagZ (RA224_11190): beta-N-acetylhexosaminidase [K01207; EC 3.2.1.52]
- ampC (RA224_11565): class [K01467; EC 3.5.2.6]

Modules complete in this genome:
- Carbapenem resistance (M00851)
